Organism: Shewanella oneidensis MR-1
Source: SONE211586Cyc 22.5 (computationally predicted pathway/genome database)

Reaction steps:
1. H+ + sulfate + ATP => adenosine 5'-phosphosulfate + diphosphate (EC 2.7.7.4)
   enzyme: sulfate adenylyltransferase large subunit CysN, encoded by cysN (SO_3726); located in cytosol
   enzyme: sulfate adenylyltransferase small subunit CysD, encoded by cysD (SO_3727); located in cytosol
2. adenosine 5'-phosphosulfate + ATP => H+ + 3'-phosphoadenylyl-sulfate + ADP (EC 2.7.1.25)
   enzyme: adenylyl-sulfate kinase, encoded by cysC (SO_3723); located in cytosol

Genes (3): cysN, cysD, cysC

Pathway name: sulfate activation for sulfonation

Identifier: PWY-5340
Synonyms: sulfation pathway
Pathway class: Metabolite Activation; Sulfur Compound Metabolism
Part of: sulfate reduction I (assimilatory)
Evidence: computational
